MapMan bin: DNA damage response > DNA-protein crosslink (DPC) repair > protein component peptidase (WSS1a)
Species: Elaeis guineensis
Database: MapMan bin assignment (PLAZA 5.0)
Identifier: 14.10.2
Parent bin: DNA damage response > DNA-protein crosslink (DPC) repair

Genes assigned to this bin (1):
- p5.00_sc00042_p0057
